One subsystem of Gut microbiome atlas model msp_1142, a genome-scale metabolic model of unclassified Atopobiaceae (metagenomic species pangenome msp_1142): 4 reactions.
The model file names no subsystems; reactions are grouped by the subsystem or pathway that their identifiers have in BiGG, VMH, KEGG or MetaCyc, so a group may be only a fragment of its pathway.

1. Selenomethionine methanethiol-lyase (deaminating), EC 4.4.1.11
   H2O + Selenomethionine ⇌ NH3 + 2-Oxobutyrate + Methaneselenol  (cytosol)

2. Selenocystathionine L-homocysteine-lyase (deaminating), EC 4.4.1.8
   H2O + Selenocystathionine → NH3 + Pyruvate + Selenohomocysteine  (cytosol)

3. Hydrogen selenide:NADP+ oxidoreductase, EC 1.8.1.-
   3 NADPH + 3 H+ + Selenite → 3 H2O + 3 NADP + Selenide  (cytosol)

4. ATP:selenide, water phosphotransferase, EC 2.7.9.3
   H2O + ATP + Selenide ⇌ Phosphate + AMP + 2 H+ + Selenophosphate  (cytosol)

Subsystem: Selenocompound metabolism